Pathway: Folate biosynthesis - Thiomicrolovo zhangzhouensis
KEGG pathway tzh00790
Organism: Thiomicrolovo zhangzhouensis (Prokaryotes > Bacteria > Campylobacterota > Thiomicrolovo)
Derived from the reference map by orthology, which does not show that the pathway is active here.
Only part of this genome's gene assignments is listed here.
Class: Metabolism > Metabolism of cofactors and vitamins

## Reactions
7,8-Dihydroneopterin 3'-triphosphate => 7,8-Dihydroneopterin. 7,8-Dihydroneopterin 3'-triphosphate + 3 H2O <=> 7,8-Dihydroneopterin + 3 Orthophosphate (R04620, EC 3.1.3.1). Catalysed by alkaline phosphatase D: WCX18_10185.
6-(Hydroxymethyl)-7,8-dihydropterin => 6-Hydroxymethyl-7,8-dihydropterin diphosphate. ATP + 6-(Hydroxymethyl)-7,8-dihydropterin <=> AMP + 6-Hydroxymethyl-7,8-dihydropterin diphosphate (R03503, EC 2.7.6.3). Catalysed by 2-amino-4-hydroxy-6-hydroxymethyldihydropteridine diphosphokinase: folK (WCX18_05040).
6-(Hydroxymethyl)-7,8-dihydropterin => Dihydropteroate. 6-(Hydroxymethyl)-7,8-dihydropterin + 4-Aminobenzoate <=> Dihydropteroate + H2O (R03066, EC 2.5.1.15). Catalysed by dihydropteroate synthase: folP (WCX18_08305).
6-Hydroxymethyl-7,8-dihydropterin diphosphate => Dihydropteroate. 6-Hydroxymethyl-7,8-dihydropterin diphosphate + 4-Aminobenzoate <=> Diphosphate + Dihydropteroate (R03067, EC 2.5.1.15). Catalysed by dihydropteroate synthase: folP.
GTP => 2,5-Diamino-6-(5-phospho-D-ribosylamino)pyrimidin-4(3H)-one. GTP + 4 H2O <=> Formate + 2,5-Diamino-6-(5-phospho-D-ribosylamino)pyrimidin-4(3H)-one + 2 Orthophosphate (R00425, EC 3.5.4.25). Catalysed by GTP cyclohydrolase II: ribA (WCX18_03100).
7-Carboxy-7-carbaguanine => 7-Cyano-7-carbaguanine. 2 ATP + Ammonia + 7-Carboxy-7-carbaguanine <=> 2 AMP + 2 Diphosphate + 7-Cyano-7-carbaguanine (R09978, EC 6.3.4.20). Catalysed by 7-cyano-7-deazaguanine synthase: queC (WCX18_06425).
7-Cyano-7-carbaguanine => 7-Aminomethyl-7-carbaguanine. 7-Aminomethyl-7-carbaguanine + 2 NADP+ <=> 7-Cyano-7-carbaguanine + 2 NADPH + 2 H+ (R07605, EC 1.7.1.13). Catalysed by 7-cyano-7-deazaguanine reductase: queF (WCX18_00025).
GTP => (8S)-3',8-Cyclo-7,8-dihydroguanosine 5'-triphosphate. GTP + S-Adenosyl-L-methionine + Reduced acceptor <=> (8S)-3',8-Cyclo-7,8-dihydroguanosine 5'-triphosphate + 5'-Deoxyadenosine + L-Methionine + Acceptor (R09394, EC 4.1.99.22). Catalysed by GTP 3',8-cyclase: moaA (WCX18_01890), moaA (WCX18_11040).
(8S)-3',8-Cyclo-7,8-dihydroguanosine 5'-triphosphate => Precursor Z. (8S)-3',8-Cyclo-7,8-dihydroguanosine 5'-triphosphate + H2O <=> Precursor Z + Diphosphate (R11372, EC 4.6.1.17). Catalysed by cyclic pyranopterin monophosphate synthase: moaC (WCX18_12475).
Molybdopterin => Adenylated molybdopterin. ATP + Molybdopterin <=> Diphosphate + Adenylated molybdopterin (R09726, EC 2.7.7.75). Catalysed by molybdopterin adenylyltransferase: mog (WCX18_06020).
Chorismate => 4-Amino-4-deoxychorismate. Chorismate + L-Glutamine <=> 4-Amino-4-deoxychorismate + L-Glutamate (R01716, EC 2.6.1.85). Catalysed by para-aminobenzoate synthetase component I: WCX18_10755.

## Modules complete in this genome
PreQ1 biosynthesis, GTP => 7-Aminomethyl-7-deazaguanine (M00988)
